# Pyrimidine metabolism - Noviluteimonas caseinilytica
KEGG pathway lcas00240
Organism: Noviluteimonas caseinilytica (Prokaryotes > Bacteria > other Gammaproteobacteria > Noviluteimonas)
Derived from the reference map by orthology, which does not show that the pathway is active here.
Class: Metabolism > Nucleotide metabolism

Pyrimidine deoxyribonucleotide biosynthesis, UDP => dTTP (module M00938, complete in this genome):
Step 1: UDP => dUDP. dUDP + Thioredoxin disulfide + H2O <=> Thioredoxin + UDP (R02018, EC 1.17.4.1). Catalysed by ribonucleoside-diphosphate reductase alpha chain: nrdJa (LYSCAS_09960), LYSCAS_13860; ribonucleoside-diphosphate reductase beta chain: nrdB (LYSCAS_13870).
Step 2: dUDP <=> dUTP. ATP + dUDP <=> ADP + dUTP (R02331, EC 2.7.4.6). Catalysed by nucleoside-diphosphate kinase: ndk (LYSCAS_28080).
Step 3: dUTP => dUMP. dUTP + H2O <=> dUMP + Diphosphate (R02100, EC 3.6.1.23). Catalysed by dUTP diphosphatase: dut (LYSCAS_14010).
Step 4: dUMP => dTMP. dUMP + 5,10-Methylenetetrahydrofolate <=> Dihydrofolate + dTMP (R02101, EC 2.1.1.45). Catalysed by thymidylate synthase: thyA (LYSCAS_05870).
Step 5: dTMP => dTDP. ATP + dTMP <=> ADP + dTDP (R02094, EC 2.7.4.9). Catalysed by dTMP kinase: tmk (LYSCAS_02270).
Step 6: dTDP <=> dTTP. ATP + dTDP <=> ADP + dTTP (R02093, EC 2.7.4.6). Catalysed by nucleoside-diphosphate kinase: ndk.

Pyrimidine ribonucleotide biosynthesis, UMP => UDP/UTP,CDP/CTP (module M00052, complete in this genome):
Step 1: UMP <=> UDP. ATP + UMP <=> ADP + UDP (R00158, EC 2.7.4.22). Catalysed by uridylate kinase: pyrH (LYSCAS_21350).
Step 2: UDP <=> UTP. ATP + UDP <=> ADP + UTP (R00156, EC 2.7.4.6). Catalysed by nucleoside-diphosphate kinase: ndk.
Step 3: UTP => CTP. ATP + UTP + Ammonia <=> ADP + Orthophosphate + CTP (R00571, EC 6.3.4.2). Catalysed by CTP synthase: pyrG (LYSCAS_03770). Alternatively: ATP + UTP + L-Glutamine + H2O <=> ADP + Orthophosphate + CTP + L-Glutamate (R00573, EC 6.3.4.2). Catalysed by CTP synthase: pyrG.
Step 4: CTP <=> CDP. ATP + CDP <=> ADP + CTP (R00570, EC 2.7.4.6). Catalysed by nucleoside-diphosphate kinase: ndk.

Deoxyribonucleotide biosynthesis, ADP/GDP/CDP/UDP => dATP/dGTP/dCTP/dUTP (module M00053, complete in this genome):
Step 1: ADP => dADP. dADP + Thioredoxin disulfide + H2O <=> Thioredoxin + ADP (R02017, EC 1.17.4.1). Catalysed by ribonucleoside-diphosphate reductase alpha chain: nrdJa, LYSCAS_13860; ribonucleoside-diphosphate reductase beta chain: nrdB.
Step 2: dADP => dATP. ATP + dADP <=> ADP + dATP (R01137, EC 2.7.4.6). Catalysed by nucleoside-diphosphate kinase: ndk.
Step 3: New starting compound: GDP => dGDP. dGDP + Thioredoxin disulfide + H2O <=> GDP + Thioredoxin (R02019, EC 1.17.4.1). Catalysed by ribonucleoside-diphosphate reductase alpha chain: nrdJa, LYSCAS_13860; ribonucleoside-diphosphate reductase beta chain: nrdB.
Step 4: dGDP => dGTP. ATP + dGDP <=> ADP + dGTP (R01857, EC 2.7.4.6). Catalysed by nucleoside-diphosphate kinase: ndk.
Step 5: New starting compound: CDP => dCDP. dCDP + Thioredoxin disulfide + H2O <=> Thioredoxin + CDP (R02024, EC 1.17.4.1). Catalysed by ribonucleoside-diphosphate reductase alpha chain: nrdJa, LYSCAS_13860; ribonucleoside-diphosphate reductase beta chain: nrdB.
Step 6: dCDP <=> dCTP. ATP + dCDP <=> ADP + dCTP (R02326, EC 2.7.4.6). Catalysed by nucleoside-diphosphate kinase: ndk.
Step 7: New starting compound: UDP => dUDP. Reaction R02018 (nrdJa, LYSCAS_13860, nrdB), as in step 1 of module M00938.
Step 8: dUDP <=> dUTP. Reaction R02331 (ndk), as in step 2 of module M00938.

De novo pyrimidine biosynthesis, glutamine (+ PRPP) => UMP (module M00051, partly present):
Step 1: L-Glutamine => Carbamoyl phosphate. 2 ATP + L-Glutamine + HCO3- + H2O <=> 2 ADP + Orthophosphate + L-Glutamate + Carbamoyl phosphate (R00575, EC 6.3.5.5). Catalysed by carbamoyl-phosphate synthase large subunit: carB (LYSCAS_28820); carbamoyl-phosphate synthase small subunit: carA (LYSCAS_28850).
Step 2: Carbamoyl phosphate => N-Carbamoyl-L-aspartate. Carbamoyl phosphate + L-Aspartate <=> Orthophosphate + N-Carbamoyl-L-aspartate (R01397, EC 2.1.3.2). Catalysed by aspartate carbamoyltransferase catalytic subunit: pyrB (LYSCAS_18460).
Step 3: N-Carbamoyl-L-aspartate <=> (S)-Dihydroorotate. (S)-Dihydroorotate + H2O <=> N-Carbamoyl-L-aspartate (R01993, EC 3.5.2.3). Catalysed by dihydroorotase: pyrC (LYSCAS_01330).
Step 4: (S)-Dihydroorotate <=> Orotate. (S)-Dihydroorotate + Quinone <=> Orotate + Hydroquinone (R01868, EC 1.3.5.2). Catalysed by dihydroorotate dehydrogenase: pyrD (LYSCAS_23760).
Step 5: Orotate + 5-Phospho-alpha-D-ribose 1-diphosphate <=> Orotidine 5'-phosphate. Orotidine 5'-phosphate + Diphosphate <=> Orotate + 5-Phospho-alpha-D-ribose 1-diphosphate (R01870, EC 2.4.2.10). Catalysed by orotate phosphoribosyltransferase: pyrE (LYSCAS_14040).
Step 6: Orotidine 5'-phosphate => UMP. Orotidine 5'-phosphate <=> UMP + CO2 (R00965, EC 4.1.1.23). Catalysed by orotidine-5'-phosphate decarboxylase: pyrF (LYSCAS_08220).

Further reactions:
* 3-Oxopropanoate => 3-Hydroxypropanoate. 3-Hydroxypropanoate + NADP+ <=> 3-Oxopropanoate + NADPH + H+ (R09289, EC 1.1.1.-). Catalysed by 3-hydroxypropanoate dehydrogenase: LYSCAS_16650.
* UMP => Uridine. UMP + H2O <=> Uridine + Orthophosphate (R00963, EC 3.1.3.5). Catalysed by 5'-nucleotidase: LYSCAS_30140; 5'/3'-nucleotidase: surE (LYSCAS_03690).
* UMP => Uracil. UMP + H2O <=> Uracil + D-Ribose 5-phosphate (R12955, EC 3.2.2.10). Catalysed by pyrimidine/purine-5'-nucleotide nucleosidase: LYSCAS_20040.
* dUMP => dUDP. ATP + dUMP <=> ADP + dUDP (R02098, EC 2.7.4.9). Catalysed by dTMP kinase: tmk.
* dUMP => Deoxyuridine. dUMP + H2O <=> Deoxyuridine + Orthophosphate (R02102, EC 3.1.3.5). Catalysed by 5'-nucleotidase: LYSCAS_30140; 5'/3'-nucleotidase: surE.
* Deoxyuridine => dUMP. ATP + Deoxyuridine <=> ADP + dUMP (R02099, EC 2.7.1.21). Catalysed by thymidine kinase: tdk (LYSCAS_11940).
* dTMP => Thymidine. dTMP + H2O <=> Thymidine + Orthophosphate (R01569, EC 3.1.3.5). Catalysed by 5'-nucleotidase: LYSCAS_30140; 5'/3'-nucleotidase: surE.
* Thymidine => dTMP. ATP + Thymidine <=> ADP + dTMP (R01567, EC 2.7.1.21). Catalysed by thymidine kinase: tdk.
* dTMP => Thymine. dTMP + H2O <=> Thymine + 2-Deoxy-D-ribose 1-phosphate (R12956, EC 3.2.2.10). Catalysed by pyrimidine/purine-5'-nucleotide nucleosidase: LYSCAS_20040.
* dTTP => dTMP. dTTP + H2O <=> dTMP + Diphosphate (R11323, EC 3.6.1.9, 3.6.1.-). Catalysed by nucleoside triphosphate diphosphatase: mazG (LYSCAS_17580); nucleoside triphosphate pyrophosphatase: LYSCAS_21030.
* UTP => UMP. UTP + H2O <=> UMP + Diphosphate (R00662, EC 3.6.1.9, 3.6.1.-). Catalysed by nucleoside triphosphate diphosphatase: mazG; nucleoside triphosphate pyrophosphatase: LYSCAS_21030; UTP pyrophosphatase: LYSCAS_26180.
* CTP => CMP. CTP + H2O <=> CMP + Diphosphate (R00515, EC 3.6.1.9, 3.6.1.-). Catalysed by nucleoside triphosphate diphosphatase: mazG; nucleoside triphosphate pyrophosphatase: LYSCAS_21030.
* CMP => Cytosine. CMP + H2O <=> Cytosine + D-Ribose 5-phosphate (R00510, EC 3.2.2.10). Catalysed by pyrimidine/purine-5'-nucleotide nucleosidase: LYSCAS_20040.
* CMP => Cytidine. CMP + H2O <=> Cytidine + Orthophosphate (R00511, EC 3.1.3.5). Catalysed by 5'-nucleotidase: LYSCAS_30140; 5'/3'-nucleotidase: surE.
* CMP <=> CDP. ATP + CMP <=> ADP + CDP (R00512, EC 2.7.4.25). Catalysed by CMP/dCMP kinase: cmk (LYSCAS_27950).
* dCMP => Deoxycytidine. dCMP + H2O <=> Deoxycytidine + Orthophosphate (R01664, EC 3.1.3.5). Catalysed by 5'-nucleotidase: LYSCAS_30140; 5'/3'-nucleotidase: surE.
* dCMP <=> dCDP. ATP + dCMP <=> ADP + dCDP (R01665, EC 2.7.4.25). Catalysed by CMP/dCMP kinase: cmk.
* 2'-Deoxy-5-hydroxymethylcytidine-5'-diphosphate => 2'-Deoxy-5-hydroxymethylcytidine-5'-triphosphate. 2'-Deoxy-5-hydroxymethylcytidine-5'-diphosphate + ATP <=> 2'-Deoxy-5-hydroxymethylcytidine-5'-triphosphate + ADP (R00139, EC 2.7.4.6). Catalysed by nucleoside-diphosphate kinase: ndk.
* dCTP => dUTP. dCTP + H2O <=> dUTP + Ammonia (R02325, EC 3.5.4.13). Catalysed by dCTP deaminase: dcd (LYSCAS_24030).
* 3'-UMP => Uridine. 3'-UMP + H2O <=> Uridine + Orthophosphate (R01877, EC 3.1.3.6). Catalysed by 5'/3'-nucleotidase: surE.
* 3'-CMP => Cytidine. 3'-CMP + H2O <=> Cytidine + Orthophosphate (R02370, EC 3.1.3.6). Catalysed by 5'/3'-nucleotidase: surE.

Compounds on the reference map, across all species:
UDP; DNA; RNA; CMP; CTP; L-Glutamine; UTP; Urea; beta-Alanine; UMP; Uracil; CDP; 5-Phospho-alpha-D-ribose 1-diphosphate; Carbamoyl phosphate; Thymine; Thymidine; 3-Oxopropanoate; dCMP; Orotate; Uridine; (S)-Dihydroorotate; dTDP; dTMP; dUMP; Cytosine; Malonate; 5,6-Dihydrouracil; N-Carbamoyl-L-aspartate; dCTP; dTTP; dUTP; Cytidine; Deoxyuridine; 2-Deoxy-D-ribose 1-phosphate; dCDP; Barbiturate; Deoxycytidine; 3',5'-Cyclic CMP; 3-Hydroxypropanoate; Orotidine 5'-phosphate; Pseudouridine 5'-phosphate; (R)-3-Amino-2-methylpropanoate; dUDP; 3'-UMP; Carbamate; Pseudouridine; Methylmalonate; 2',3'-Cyclic CMP; 2',3'-Cyclic UMP; 5-Methylcytosine; 3-Ureidopropionate; 5-Hydroxymethyldeoxycytidylate; 5-Methylbarbiturate; 3'-CMP; P1,P4-Bis(5'-uridyl) tetraphosphate; 2'-Deoxy-5-hydroxymethylcytidine-5'-diphosphate; 2'-Deoxy-5-hydroxymethylcytidine-5'-triphosphate; 3-Oxo-3-ureidopropanoate; (Z)-3-Ureidoacrylate peracid; (Z)-3-Peroxyaminoacrylate; Aminoacrylate; Ureidoacrylate; 3-Oxo-3-ureidoisobutyrate; (R)-5,6-Dihydrothymine; (R)-3-Ureidoisobutyrate; 3',5'-Cyclic UMP

Modules complete in this genome:
* Pyrimidine ribonucleotide biosynthesis, UMP => UDP/UTP,CDP/CTP (M00052)
* Deoxyribonucleotide biosynthesis, ADP/GDP/CDP/UDP => dATP/dGTP/dCTP/dUTP (M00053)
* Pyrimidine deoxyribonucleotide biosynthesis, UDP => dTTP (M00938)

Related pathways:
* Pentose phosphate pathway; Arginine biosynthesis; Alanine, aspartate and glutamate metabolism; Valine, leucine and isoleucine degradation; beta-Alanine metabolism
